Photosystem I in Chryseotalea WA131a

Genome GCA_025370075.1 (Bacteroidota); 1 of 17 orthologous groups present.

- Ycf37, Photosystem I assembly protein Ycf37, contains TPR repeats (COG5714): KA713_16230 (UXE65995.1, 287 aa), KA713_17360 (UXE66201.1, 1169 aa)
Not found in this genome: PsaA (COG5701), PsaB (COG5702), PsaC (COG5703), PsaD (COG5704), PsaE (COG5705), PsaF (COG5706), PsaI (COG5707), PsaJ (COG5708), PsaK (COG5709), PsaL (COG5710), PsaM (COG5711), Ycf4 (COG5712), Ycf3 (COG5713), Ycf33 (COG5715), LHCA5 (COG5743), PsaX (COG5745)
